UDP-N-acetyl-alpha-D-glucosamine biosynthesis in Pseudomonas brassicae

Class: Nucleotide-sugar biosynthesis. Proteins placed by automatic annotation (unreviewed entries).

Sub-pathway: UDP-N-acetyl-alpha-D-glucosamine from N-acetyl-alpha-D-glucosamine 1-phosphate
Step 1 of 1: UDP-N-acetylglucosamine diphosphorylase (EC 2.7.7.23); glucosamine-1-phosphate N-acetyltransferase (EC 2.3.1.157). Genes: glmU (G3436_19050, A0A6B3NTU7)
  N-acetyl-alpha-D-glucosamine 1-phosphate + UTP + H(+) = UDP-N-acetyl-alpha-D-glucosamine + diphosphate [RHEA:13509]
  alpha-D-glucosamine 1-phosphate + acetyl-CoA = N-acetyl-alpha-D-glucosamine 1-phosphate + CoA + H(+) [RHEA:13725]
